Pathway: Galactose metabolism - Haloarcula hispanica N601
KEGG pathway hhn00052
Organism: Haloarcula hispanica N601 (Prokaryotes > Archaea > Methanobacteriota > Haloarcula)
Genes are placed on KEGG's reference pathway by orthology. The organism may not use every step.
Class: Metabolism > Carbohydrate metabolism

Reactions
UDP-alpha-D-galactose <=> UDP-glucose. UDP-glucose <=> UDP-alpha-D-galactose (R00291, EC 5.1.3.2). Catalysed by UDP-glucose 4-epimerase: HISP_00895, HISP_06055, HISP_07630, HISP_02555, HISP_02610.
D-Galactonate => 2-Dehydro-3-deoxy-D-galactonate. D-Galactonate <=> 2-Dehydro-3-deoxy-D-galactonate + H2O (R03033, EC 4.2.1.140, 4.2.1.6). Catalysed by galactonate dehydratase: HISP_01705, HISP_16895, HISP_18865; gluconate/galactonate dehydratase: HISP_06530.
alpha-D-Glucose <=> alpha-D-Glucose 6-phosphate. ATP + alpha-D-Glucose <=> ADP + alpha-D-Glucose 6-phosphate (R01786, EC 2.7.1.2). Catalysed by glucokinase: HISP_06430.
Sucrose => D-Glucose + D-Fructose. Sucrose + H2O <=> D-Fructose + D-Glucose (R00801, EC 3.2.1.10, 3.2.1.26). Catalysed by oligo-1,6-glucosidase: HISP_04995; beta-fructofuranosidase: HISP_10455.
Raffinose => Melibiose. Raffinose + H2O <=> Melibiose + D-Fructose (R02410, EC 3.2.1.26). Catalysed by beta-fructofuranosidase: HISP_10455.
Stachyose => D-Gal alpha 1->6D-Gal alpha 1->6D-Glucose. Stachyose + H2O <=> D-Gal alpha 1->6D-Gal alpha 1->6D-Glucose + D-Fructose (R03635, EC 3.2.1.26). Catalysed by beta-fructofuranosidase: HISP_10455.
D-Glucose 1-phosphate <=> alpha-D-Glucose 6-phosphate (R00959, EC 5.4.2.2). Catalysed by phosphomannomutase / phosphoglucomutase: HISP_15010.
